abscisic acid biosynthesis

Organism: Malus domestica
Source: MdomesticaCyc enzyme list, placed on PMN pathways by enzyme name (computationally predicted pathway/genome database)

Identifier: PWY-695
Synonyms: ABA synthesis
Pathway class: Abscisic Acid Biosynthesis
Linked pathways: 2-cis-abscisate -> abscisic acid degradation to phaseic acid -> abscisic acid degradation by glucosylation
Expected taxonomic range: Embryophyta
Evidence in the reference record: experimental
References: PMID 15862093, 12692318

Summary (from the reference record of this pathway):
Abscisic acid was initially thought to induce abscission of leaves. Now, however, abscission is known to be regulated by ethylene. Accumulation of ABA during seed development has been associated with maturation of the seed, development of desiccation tolerance and suppression of vivipary. Rapid increases of ABA has also been linked to water stress-induced closure of stomata. (Buchanan et al, Biochemistry and Molecular Biology of Plants).

Reactions in order:
1. violaxanthin => trans-neoxanthin (EC 5.3.99.9; RXN1F-155)
   enzyme: neoxanthin synthase, encoded by MD06G1045600, MD06G1045700, MD09G1253000, MD00G1132400
2. trans-neoxanthin => 9'-cis-neoxanthin (EC 5.2.1; RXN-8074)
   no enzyme is linked to this step in the database
3. 9'-cis-neoxanthin + dioxygen => 2-cis,4-trans-xanthoxin + (3S,5R,6R)-3,5-dihydroxy-6,7-didehydro-5,6-dihydro-12'-apo-β-caroten-12'-al (EC 1.13.11.51; RXN-698)
   enzyme: 9-cis-epoxycarotenoid dioxygenase, encoded by MD05G1057000, MD05G1207300, MD05G1282700, MD06G1084800, MD08G1114700, MD08G1115000, MD10G1194200, MD10G1261000, MD13G1090100, MD13G1090200, MD13G1090300, MD14G1105700, MD15G1094100, MD15G1094300, MD16G1090700, MD16G1235500
4. 2-cis,4-trans-xanthoxin + NAD+ => (+)-cis-abscisic aldehyde + NADH + H+ (EC 1.1.1.288; 1.1.1.288-RXN)
   enzyme: xanthoxin dehydrogenase, encoded by MD02G1293600, MD04G1168400, MD07G1033100, MD07G1033200, MD09G1003900, MD12G1181900, MD13G1013400, MD16G1010300, MD17G1007500
5. (+)-cis-abscisic aldehyde + H2O + dioxygen => H+ + 2-cis-abscisate + hydrogen peroxide (EC 1.2.3.14; 1.2.3.14-RXN)
   no enzyme is linked to this step in the database

Genes (29): MD06G1045600, MD06G1045700, MD09G1253000, MD00G1132400, MD05G1057000, MD05G1207300, MD05G1282700, MD06G1084800, MD08G1114700, MD08G1115000, MD10G1194200, MD10G1261000, MD13G1090100, MD13G1090200, MD13G1090300, MD14G1105700, MD15G1094100, MD15G1094300, MD16G1090700, MD16G1235500, MD02G1293600, MD04G1168400, MD07G1033100, MD07G1033200, MD09G1003900, MD12G1181900, MD13G1013400, MD16G1010300, MD17G1007500
